EMBL GEMs Brachybacterium phenoliresistens W13A50: Amino Acid Metabolism
Organism: Brachybacterium phenoliresistens W13A50
4 reactions and 6 genes.
The model file names no subsystems; reactions are grouped by the subsystem or pathway that their identifiers have in BiGG, VMH, KEGG or MetaCyc, so a group may be only a fragment of its pathway.

reaction | equation | compartment | EC | gene rule | PMID
L-alanine dehydrogenase | L-Alanine + H2O + NAD+ => H+ + NADH + Ammonium + Pyruvate | cytosol | 1.4.1.1 | WP_038370305.1 | -
Pyridoxal-5-phosphate synthase | Glyceraldehyde 3-phosphate + L-Glutamine + Alpha-D-Ribose 5-phosphate => L-Glutamate + H+ + 3 H2O + Phosphate + Pyridoxal 5'-phosphate | cytosol | - | WP_038373357.1 and WP_038373359.1 | -
Ornithine transacetylase | N2-Acetyl-L-ornithine + L-Glutamate <=> N-Acetyl-L-glutamate + Ornithine | cytosol | 2.3.1.35 | WP_038370819.1 or WP_084148654.1 | -
PUTA3 | L-Glutamate 5-semialdehyde + H2O + NAD+ => L-Glutamate + 2 H+ + NADH | cytosol | 1.2.1.88 | WP_051486370.1 | -